Organism: Lotus japonicus
Source: MapMan bin assignment (MapMan store resource 543)

Genes assigned to this bin (3):
- lotjagi1g1v0681100_lc
- lotjagi2g1v0072200
- lotjagi4g1v0457300

MapMan bin: Protein biosynthesis > ribosome biogenesis > small ribosomal subunit (SSU) > SSU proteome > component uS5
Identifier: 17.1.3.1.6
Parent bin: Protein biosynthesis > ribosome biogenesis > small ribosomal subunit (SSU) > SSU proteome
